N-acetylneuraminate metabolism in Streptomyces regalis

Class: Amino-sugar metabolism. Proteins placed by automatic annotation (unreviewed entries).

Member: N-acylneuraminate cytidylyltransferase (EC 2.7.7.43). Genes: ADL12_19375 (A0A0X3UUG8)
  an N-acylneuraminate + CTP = a CMP-N-acyl-beta-neuraminate + diphosphate [RHEA:11344]
